Acetyl-CoA biosynthesis in Amylolactobacillus amylophilus DSM 20533 = JCM 1125

Class: Metabolic intermediate biosynthesis. Proteins placed by automatic annotation (unreviewed entries).

Sub-pathway: acetyl-CoA from acetate
Step 1 of 2: acetate kinase (EC 2.7.2.1). Genes: ackA (FD40_GL000422, A0A0R1YL77), ackA (LA20533_07005, A0A1L6XDF9)
  acetate + ATP = acetyl phosphate + ADP [RHEA:11352]
